Cell cycle organisation > DNA replication > endoreduplication
Hordeum vulgare, MapMan bin assignment (PLAZA 5.0)

Identifier: 13.2.6
Parent bin: Cell cycle organisation > DNA replication
Child terms with annotated genes: Cell cycle organisation > DNA replication > endoreduplication > somatic DNA topoisomerase VI complex (2)

Cell cycle organisation > DNA replication > endoreduplication > somatic DNA topoisomerase VI complex (2):
Horvu_MOREX_4H01G314900 Horvu_MOREX_5H01G295800
